UMP biosynthesis via salvage pathway in Thalictrum thalictroides

Class: Pyrimidine metabolism. Proteins placed by automatic annotation (unreviewed entries).

Sub-pathway: UMP from uridine
Step 1 of 1: uridine/cytidine kinase (EC 2.7.1.48). Genes: FRX31_035482 (A0A7J6UQT2), FRX31_026979 (A0A7J6VFS6)
  uridine + ATP = UMP + ADP + H(+) [RHEA:16825]
  cytidine + ATP = CMP + ADP + H(+) [RHEA:24674]

Not placed at a step:
Other members. Genes: FRX31_018139 (A0A7J6W4G2), FRX31_011876 (A0A7J6WME1)
